Regulon: gene13351-v1.0-hybrid targets
Species: Fragaria vesca
Database: PlantRegMap
Method: promoter scan with the factor's binding motif, no further support

Genes with the motif in their promoter (490):
gene08574-v1.0-hybrid, gene30392-v1.0-hybrid, gene05128-v1.0-hybrid, gene23788-v1.0-hybrid, gene16338-v1.0-hybrid, gene22474-v1.0-hybrid, gene02694-v1.0-hybrid, gene25716-v1.0-hybrid, gene24893-v1.0-hybrid, gene14303-v1.0-hybrid, gene14141-v1.0-hybrid, gene15227-v1.0-hybrid, gene14587-v1.0-hybrid, gene00311-v1.0-hybrid, gene31846-v1.0-hybrid, gene29346-v1.0-hybrid, gene18271-v1.0-hybrid, gene16611-v1.0-hybrid, gene00754-v1.0-hybrid, gene08531-v1.0-hybrid, gene09235-v1.0-hybrid, gene05639-v1.0-hybrid, gene07068-v1.0-hybrid, gene16416-v1.0-hybrid, gene21681-v1.0-hybrid,
gene29373-v1.0-hybrid, gene30803-v1.0-hybrid, gene19081-v1.0-hybrid, gene09156-v1.0-hybrid, gene32071-v1.0-hybrid, gene32405-v1.0-hybrid, gene10226-v1.0-hybrid, gene29345-v1.0-hybrid, gene10358-v1.0-hybrid, gene07042-v1.0-hybrid, gene14770-v1.0-hybrid, gene20472-v1.0-hybrid, gene26133-v1.0-hybrid, gene11113-v1.0-hybrid, gene04991-v1.0-hybrid, gene08702-v1.0-hybrid, gene09480-v1.0-hybrid, gene11109-v1.0-hybrid, gene14081-v1.0-hybrid, gene01090-v1.0-hybrid, gene01330-v1.0-hybrid, gene21641-v1.0-hybrid, gene14716-v1.0-hybrid, gene24775-v1.0-hybrid, gene22119-v1.0-hybrid,
gene29675-v1.0-hybrid, gene06681-v1.0-hybrid, gene14599-v1.0-hybrid, gene10924-v1.0-hybrid, gene17524-v1.0-hybrid, gene16076-v1.0-hybrid, gene12541-v1.0-hybrid, gene19612-v1.0-hybrid, gene17950-v1.0-hybrid, gene07452-v1.0-hybrid, gene23478-v1.0-hybrid, gene25688-v1.0-hybrid, gene26389-v1.0-hybrid, gene16318-v1.0-hybrid, gene29733-v1.0-hybrid, gene03597-v1.0-hybrid, gene34253-v1.0-hybrid, gene11705-v1.0-hybrid, gene16633-v1.0-hybrid, gene29886-v1.0-hybrid, gene06092-v1.0-hybrid, gene27479-v1.0-hybrid, gene24537-v1.0-hybrid, gene21353-v1.0-hybrid, gene05502-v1.0-hybrid,
gene28306-v1.0-hybrid, gene15674-v1.0-hybrid, gene20979-v1.0-hybrid, gene20655-v1.0-hybrid, gene19953-v1.0-hybrid, gene11110-v1.0-hybrid, gene31637-v1.0-hybrid, gene17065-v1.0-hybrid, gene12018-v1.0-hybrid, gene21367-v1.0-hybrid, gene20986-v1.0-hybrid, gene07935-v1.0-hybrid, gene06493-v1.0-hybrid, gene12629-v1.0-hybrid, gene08195-v1.0-hybrid, gene25339-v1.0-hybrid, gene20067-v1.0-hybrid, gene17593-v1.0-hybrid, gene00685-v1.0-hybrid, gene13205-v1.0-hybrid, gene14274-v1.0-hybrid, gene12634-v1.0-hybrid, gene14780-v1.0-hybrid, gene14302-v1.0-hybrid, gene08615-v1.0-hybrid,
gene15656-v1.0-hybrid, gene34019-v1.0-hybrid, gene14126-v1.0-hybrid, gene32176-v1.0-hybrid, gene25888-v1.0-hybrid, gene17284-v1.0-hybrid, gene00189-v1.0-hybrid, gene18853-v1.0-hybrid, gene12731-v1.0-hybrid, gene18098-v1.0-hybrid, gene03163-v1.0-hybrid, gene27267-v1.0-hybrid, gene02570-v1.0-hybrid, gene33818-v1.0-hybrid, gene34264-v1.0-hybrid, gene06584-v1.0-hybrid, gene24439-v1.0-hybrid, gene00623-v1.0-hybrid, gene06398-v1.0-hybrid, gene18079-v1.0-hybrid, gene13271-v1.0-hybrid, gene10096-v1.0-hybrid, gene16232-v1.0-hybrid, gene15350-v1.0-hybrid, gene13620-v1.0-hybrid,
gene15597-v1.0-hybrid, gene01229-v1.0-hybrid, gene22237-v1.0-hybrid, gene07939-v1.0-hybrid, gene27623-v1.0-hybrid, gene02593-v1.0-hybrid, gene26222-v1.0-hybrid, gene07938-v1.0-hybrid, gene20952-v1.0-hybrid, gene20260-v1.0-hybrid, gene29399-v1.0-hybrid, gene19766-v1.0-hybrid, gene06692-v1.0-hybrid, gene16397-v1.0-hybrid, gene24603-v1.0-hybrid, gene28179-v1.0-hybrid, gene20180-v1.0-hybrid, gene10958-v1.0-hybrid, gene12454-v1.0-hybrid, gene22183-v1.0-hybrid, gene27085-v1.0-hybrid, gene12836-v1.0-hybrid, gene19082-v1.0-hybrid, gene28927-v1.0-hybrid, gene15344-v1.0-hybrid,
gene35186-v1.0-hybrid, gene00141-v1.0-hybrid, gene21224-v1.0-hybrid, gene11763-v1.0-hybrid, gene06409-v1.0-hybrid, gene29995-v1.0-hybrid, gene26507-v1.0-hybrid, gene11065-v1.0-hybrid, gene20601-v1.0-hybrid, gene08953-v1.0-hybrid, gene08398-v1.0-hybrid, gene20918-v1.0-hybrid, gene25997-v1.0-hybrid, gene29016-v1.0-hybrid, gene24401-v1.0-hybrid, gene27326-v1.0-hybrid, gene22095-v1.0-hybrid, gene03873-v1.0-hybrid, gene26633-v1.0-hybrid, gene32160-v1.0-hybrid, gene22070-v1.0-hybrid, gene12755-v1.0-hybrid, gene30146-v1.0-hybrid, gene25717-v1.0-hybrid, gene20976-v1.0-hybrid,
gene01442-v1.0-hybrid, gene11995-v1.0-hybrid, gene24536-v1.0-hybrid, gene04356-v1.0-hybrid, gene06030-v1.0-hybrid, gene22679-v1.0-hybrid, gene06390-v1.0-hybrid, gene01933-v1.0-hybrid, gene02190-v1.0-hybrid, gene30159-v1.0-hybrid, gene20738-v1.0-hybrid, gene19743-v1.0-hybrid, gene12089-v1.0-hybrid, gene32386-v1.0-hybrid, gene15203-v1.0-hybrid, gene12787-v1.0-hybrid, gene29045-v1.0-hybrid, gene28009-v1.0-hybrid, gene25800-v1.0-hybrid, gene16487-v1.0-hybrid, gene05923-v1.0-hybrid, gene06546-v1.0-hybrid, gene03445-v1.0-hybrid, gene31306-v1.0-hybrid, gene34252-v1.0-hybrid,
gene15939-v1.0-hybrid, gene27711-v1.0-hybrid, gene24478-v1.0-hybrid, gene03759-v1.0-hybrid, gene11400-v1.0-hybrid, gene29769-v1.0-hybrid, gene15647-v1.0-hybrid, gene32504-v1.0-hybrid, gene10960-v1.0-hybrid, gene26096-v1.0-hybrid, gene02776-v1.0-hybrid, gene16807-v1.0-hybrid, gene34245-v1.0-hybrid, gene18191-v1.0-hybrid, gene06788-v1.0-hybrid, gene18807-v1.0-hybrid, gene25998-v1.0-hybrid, gene16231-v1.0-hybrid, gene00945-v1.0-hybrid, gene11111-v1.0-hybrid, gene05736-v1.0-hybrid, gene16237-v1.0-hybrid, gene14312-v1.0-hybrid, gene34183-v1.0-hybrid, gene26401-v1.0-hybrid,
gene25338-v1.0-hybrid, gene22181-v1.0-hybrid, gene10128-v1.0-hybrid, gene32214-v1.0-hybrid, gene25052-v1.0-hybrid, gene32506-v1.0-hybrid, gene30783-v1.0-hybrid, gene27221-v1.0-hybrid, gene10620-v1.0-hybrid, gene23490-v1.0-hybrid, gene16726-v1.0-hybrid, gene26024-v1.0-hybrid, gene11146-v1.0-hybrid, gene04348-v1.0-hybrid, gene19907-v1.0-hybrid, gene13105-v1.0-hybrid, gene15171-v1.0-hybrid, gene25649-v1.0-hybrid, gene16148-v1.0-hybrid, gene11010-v1.0-hybrid, gene27933-v1.0-hybrid, gene17287-v1.0-hybrid, gene23136-v1.0-hybrid, gene03578-v1.0-hybrid, gene11936-v1.0-hybrid,
gene05408-v1.0-hybrid, gene15224-v1.0-hybrid, gene11173-v1.0-hybrid, gene33852-v1.0-hybrid, gene27889-v1.0-hybrid, gene25406-v1.0-hybrid, gene05637-v1.0-hybrid, gene25773-v1.0-hybrid, gene29795-v1.0-hybrid, gene16319-v1.0-hybrid, gene06564-v1.0-hybrid, gene07358-v1.0-hybrid, gene02400-v1.0-hybrid, gene27624-v1.0-hybrid, gene14887-v1.0-hybrid, gene28498-v1.0-hybrid, gene25350-v1.0-hybrid, gene10626-v1.0-hybrid, gene26813-v1.0-hybrid, gene31845-v1.0-hybrid, gene08631-v1.0-hybrid, gene27963-v1.0-hybrid, gene26634-v1.0-hybrid, gene13254-v1.0-hybrid, gene21448-v1.0-hybrid,
gene03264-v1.0-hybrid, gene21457-v1.0-hybrid, gene18354-v1.0-hybrid, gene10247-v1.0-hybrid, gene23980-v1.0-hybrid, gene33853-v1.0-hybrid, gene28459-v1.0-hybrid, gene13207-v1.0-hybrid, gene18278-v1.0-hybrid, gene11714-v1.0-hybrid, gene05340-v1.0-hybrid, gene12635-v1.0-hybrid, gene31602-v1.0-hybrid, gene15902-v1.0-hybrid, gene04782-v1.0-hybrid, gene12382-v1.0-hybrid, gene10192-v1.0-hybrid, gene28772-v1.0-hybrid, gene23657-v1.0-hybrid, gene23703-v1.0-hybrid, gene00402-v1.0-hybrid, gene23228-v1.0-hybrid, gene20185-v1.0-hybrid, gene22240-v1.0-hybrid, gene08682-v1.0-hybrid,
gene02557-v1.0-hybrid, gene16517-v1.0-hybrid, gene27934-v1.0-hybrid, gene24894-v1.0-hybrid, gene09710-v1.0-hybrid, gene13256-v1.0-hybrid, gene19975-v1.0-hybrid, gene24068-v1.0-hybrid, gene32324-v1.0-hybrid, gene02387-v1.0-hybrid, gene02526-v1.0-hybrid, gene03577-v1.0-hybrid, gene02066-v1.0-hybrid, gene08603-v1.0-hybrid, gene12916-v1.0-hybrid, gene22307-v1.0-hybrid, gene10619-v1.0-hybrid, gene28560-v1.0-hybrid, gene03093-v1.0-hybrid, gene30354-v1.0-hybrid, gene22096-v1.0-hybrid, gene00637-v1.0-hybrid, gene06921-v1.0-hybrid, gene25256-v1.0-hybrid, gene25307-v1.0-hybrid,
gene02189-v1.0-hybrid, gene16406-v1.0-hybrid, gene13545-v1.0-hybrid, gene16701-v1.0-hybrid, gene27059-v1.0-hybrid, gene01618-v1.0-hybrid, gene08245-v1.0-hybrid, gene26291-v1.0-hybrid, gene24793-v1.0-hybrid, gene28156-v1.0-hybrid, gene18420-v1.0-hybrid, gene07980-v1.0-hybrid, gene13801-v1.0-hybrid, gene11140-v1.0-hybrid, gene09854-v1.0-hybrid, gene14781-v1.0-hybrid, gene09382-v1.0-hybrid, gene18743-v1.0-hybrid, gene21332-v1.0-hybrid, gene11141-v1.0-hybrid, gene20273-v1.0-hybrid, gene12788-v1.0-hybrid, gene11469-v1.0-hybrid, gene17541-v1.0-hybrid, gene25434-v1.0-hybrid,
gene29894-v1.0-hybrid, gene08550-v1.0-hybrid, gene18356-v1.0-hybrid, gene24778-v1.0-hybrid, gene27494-v1.0-hybrid, gene34399-v1.0-hybrid, gene22421-v1.0-hybrid, gene12381-v1.0-hybrid, gene12022-v1.0-hybrid, gene19742-v1.0-hybrid, gene26388-v1.0-hybrid, gene31942-v1.0-hybrid, gene15337-v1.0-hybrid, gene16140-v1.0-hybrid, gene32474-v1.0-hybrid, gene20095-v1.0-hybrid, gene19994-v1.0-hybrid, gene12660-v1.0-hybrid, gene18850-v1.0-hybrid, gene27962-v1.0-hybrid, gene02067-v1.0-hybrid, gene17400-v1.0-hybrid, gene27665-v1.0-hybrid, gene23863-v1.0-hybrid, gene04322-v1.0-hybrid,
gene29615-v1.0-hybrid, gene34483-v1.0-hybrid, gene32253-v1.0-hybrid, gene30449-v1.0-hybrid, gene20299-v1.0-hybrid, gene23354-v1.0-hybrid, gene28903-v1.0-hybrid, gene18595-v1.0-hybrid, gene02605-v1.0-hybrid, gene01881-v1.0-hybrid, gene12308-v1.0-hybrid, gene29440-v1.0-hybrid, gene22184-v1.0-hybrid, gene00425-v1.0-hybrid, gene13568-v1.0-hybrid, gene30231-v1.0-hybrid, gene14614-v1.0-hybrid, gene13611-v1.0-hybrid, gene30822-v1.0-hybrid, gene22920-v1.0-hybrid, gene05098-v1.0-hybrid, gene01986-v1.0-hybrid, gene29654-v1.0-hybrid, gene21372-v1.0-hybrid, gene30145-v1.0-hybrid,
gene04567-v1.0-hybrid, gene13250-v1.0-hybrid, gene12915-v1.0-hybrid, gene21344-v1.0-hybrid, gene27179-v1.0-hybrid, gene33951-v1.0-hybrid, gene17881-v1.0-hybrid, gene20141-v1.0-hybrid, gene03446-v1.0-hybrid, gene15066-v1.0-hybrid, gene18212-v1.0-hybrid, gene05496-v1.0-hybrid, gene21331-v1.0-hybrid, gene18149-v1.0-hybrid, gene32624-v1.0-hybrid, gene05273-v1.0-hybrid, gene15986-v1.0-hybrid, gene00401-v1.0-hybrid, gene05924-v1.0-hybrid, gene03885-v1.0-hybrid, gene14366-v1.0-hybrid, gene22399-v1.0-hybrid, gene28605-v1.0-hybrid, gene19952-v1.0-hybrid, gene24828-v1.0-hybrid,
gene09386-v1.0-hybrid, gene30971-v1.0-hybrid, gene03168-v1.0-hybrid, gene05089-v1.0-hybrid, gene15621-v1.0-hybrid, gene29127-v1.0-hybrid, gene30710-v1.0-hybrid, gene26879-v1.0-hybrid, gene17699-v1.0-hybrid, gene13007-v1.0-hybrid, gene30017-v1.0-hybrid, gene03798-v1.0-hybrid, gene23319-v1.0-hybrid, gene07531-v1.0-hybrid, gene11713-v1.0-hybrid, gene09022-v1.0-hybrid, gene05614-v1.0-hybrid, gene24872-v1.0-hybrid, gene10329-v1.0-hybrid, gene27649-v1.0-hybrid, gene28053-v1.0-hybrid, gene12975-v1.0-hybrid, gene26017-v1.0-hybrid, gene02129-v1.0-hybrid, gene06028-v1.0-hybrid,
gene24779-v1.0-hybrid, gene10915-v1.0-hybrid, gene03809-v1.0-hybrid, gene28300-v1.0-hybrid, gene17321-v1.0-hybrid, gene24443-v1.0-hybrid, gene14509-v1.0-hybrid, gene29194-v1.0-hybrid, gene27320-v1.0-hybrid, gene29994-v1.0-hybrid, gene03646-v1.0-hybrid, gene00583-v1.0-hybrid, gene10248-v1.0-hybrid, gene24578-v1.0-hybrid, gene12683-v1.0-hybrid, gene28443-v1.0-hybrid, gene24802-v1.0-hybrid, gene19601-v1.0-hybrid, gene11706-v1.0-hybrid, gene32350-v1.0-hybrid, gene11750-v1.0-hybrid, gene09023-v1.0-hybrid, gene01869-v1.0-hybrid, gene21997-v1.0-hybrid, gene27950-v1.0-hybrid,
gene26151-v1.0-hybrid, gene34005-v1.0-hybrid, gene00405-v1.0-hybrid, gene00871-v1.0-hybrid, gene17232-v1.0-hybrid, gene12630-v1.0-hybrid, gene29735-v1.0-hybrid, gene22239-v1.0-hybrid, gene10769-v1.0-hybrid, gene03402-v1.0-hybrid, gene01934-v1.0-hybrid, gene18215-v1.0-hybrid, gene11996-v1.0-hybrid, gene17322-v1.0-hybrid, gene00684-v1.0-hybrid
